Long-term potentiation - Bubalus bubalis (water buffalo)
KEGG pathway bbub04720
Organism: Bubalus bubalis (water buffalo) (Eukaryotes > Animals > Mammals > Artiodactyla)
The steps and any description are KEGG's general ones. This genome's genes are matched to them by orthology.
Class: Organismal Systems > Nervous system

Interactions and regulation (reference wiring, genes placed by orthology):
L-Glutamate activates GRIA1/GRIA2, GRIN1 group (GRIN1, GRIN2A, GRIN2B, GRIN2C, GRIN2D) and GRM1/GRM5.
GRIA1/GRIA2 acts indirectly on GRIN1 group.
GRIN1 group is linked to CALML4 group (CALML4, CALM1, CALM3, CALML6, CALM2, 102393421 [CALM], 102403292 [CALM], 102405655 [CALM], 102416387 [CALM], 123466194 [CALM]) via Calcium cation.
CALML4 group is linked to CACNA1C and ITPR1/ITPR2/ITPR3 via Calcium cation.
CALML4 group activates PPP3CA group (PPP3CA, PPP3CB, PPP3CC, PPP3R2), ADCY1/ADCY8, CAMK2G group (CAMK2G, CAMK2B, CAMK2A, CAMK2D), KRAS/NRAS/112587129 [HRAS] and CAMK4.
ADCY1/ADCY8 is linked to PRKACA/PRKACB and RAPGEF3 via 3',5'-Cyclic AMP.
RAPGEF3 activates RAP1A/RAP1B.
RAP1A/RAP1B activates BRAF/RAF1/ARAF.
BRAF/RAF1/ARAF activates MAP2K1/MAP2K2.
MAP2K1/MAP2K2 activates MAPK1/MAPK3.
MAPK1/MAPK3 activates RPS6KA1 group (RPS6KA1, RPS6KA2, RPS6KA6, RPS6KA3).
RPS6KA1 group activates ATF4/112580290 [ATF4] by phosphorylation.
PRKACA/PRKACB activates RAP1A/RAP1B and MAPK1/MAPK3.
PRKACA/PRKACB activates GRIA1/GRIA2 and PPP1R1A by phosphorylation.
PPP1R1A inhibits PPP1CC/PPP1CA/PPP1CB.
PPP1CC/PPP1CA/PPP1CB inhibits CAMK2G group.
CAMK2G group activates GRM1/GRM5.
CAMK2G group activates GRIA1/GRIA2 by phosphorylation.
CAMK2G group acts indirectly on MAPK1/MAPK3.
GRM1/GRM5 activates 102409250 [GNAQ].
102409250 [GNAQ] activates PLCB2 group (PLCB2, PLCB1, PLCB4, PLCB3).
PLCB2 group is linked to PRKCA/PRKCB/PRKCG via Diacylglycerol.
PLCB2 group is linked to ITPR1/ITPR2/ITPR3 via D-myo-Inositol 1,4,5-trisphosphate.
PRKCA/PRKCB/PRKCG acts indirectly on GRIN1 group.
PPP3CA group inhibits PPP1R1A.
KRAS/NRAS/112587129 [HRAS] activates BRAF/RAF1/ARAF.
CAMK4 activates EP300/CREBBP by phosphorylation.
EP300/CREBBP binds ATF4/112580290 [ATF4].

Genes:
CALML4 (102391725): calmodulin-like protein 4 isoform X1 [K02183]
102393421: calmodulin-1-like [K02183]
CALM1 (102396094): calmodulin-1 isoform X2 [K02183]
102403292: calmodulin-1-like [K02183]
102405655: calmodulin [K02183]
CALM3 (102406525): calmodulin-3 [K02183]
CALML6 (102408582): LOW QUALITY PROTEIN: calmodulin-like protein 6 [K02183]
CALM2 (102410813): calmodulin-2 [K02183]
102416387: calmodulin [K02183]
123466194: calmodulin-1-like [K02183]
PRKCA (102415611): protein kinase C alpha type isoform X4 [K02677; EC 2.7.11.13]
112587129: GTPase HRas-like [K02833]
PRKACA (102392366): cAMP-dependent protein kinase catalytic subunit alpha isoform X1 [K04345; EC 2.7.11.11]
PRKACB (102413383): cAMP-dependent protein kinase catalytic subunit beta isoform X4 [K04345; EC 2.7.11.11]
PPP3CA (102400064): serine/threonine-protein phosphatase 2B catalytic subunit alpha isoform isoform X1 [K04348; EC 3.1.3.16]
PPP3CB (102414534): serine/threonine-protein phosphatase 2B catalytic subunit beta isoform isoform X7 [K04348; EC 3.1.3.16]
PPP3CC (102415631): serine/threonine-protein phosphatase 2B catalytic subunit gamma isoform isoform X1 [K04348; EC 3.1.3.16]
RAP1A (102394947): ras-related protein Rap-1A [K04353]
BRAF (102401079): serine/threonine-protein kinase B-raf isoform X2 [K04365; EC 2.7.11.1]
RAF1 (102412922): RAF proto-oncogene serine/threonine-protein kinase isoform X1 [K04366; EC 2.7.11.1]
MAP2K1 (102396842): dual specificity mitogen-activated protein kinase kinase 1 isoform X1 [K04368; EC 2.7.12.2]
MAP2K2 (102401744): dual specificity mitogen-activated protein kinase kinase 2 isoform X1 [K04369; EC 2.7.12.2]
MAPK1 (102396206): mitogen-activated protein kinase 1 isoform X1 [K04371; EC 2.7.11.24]
MAPK3 (102403296): mitogen-activated protein kinase 3 [K04371; EC 2.7.11.24]
RPS6KA1 (102396053): ribosomal protein S6 kinase alpha-1 isoform X5 [K04373; EC 2.7.11.1]
RPS6KA2 (102397451): ribosomal protein S6 kinase alpha-2 isoform X3 [K04373; EC 2.7.11.1]
RPS6KA6 (102409485): ribosomal protein S6 kinase alpha-6 isoform X6 [K04373; EC 2.7.11.1]
RPS6KA3 (102411208): ribosomal protein S6 kinase alpha-3 isoform X1 [K04373; EC 2.7.11.1]
ATF4 (102393344): cyclic AMP-dependent transcription factor ATF-4 [K04374]
112580290: cyclic AMP-dependent transcription factor ATF-4-like [K04374]
EP300 (102394197): histone acetyltransferase p300 isoform X4 [K04498; EC 2.3.1.48]
CREBBP (102403750): CREB-binding protein isoform X1 [K04498; EC 2.3.1.48]
CAMK2G (102389415): calcium/calmodulin-dependent protein kinase type II subunit gamma isoform X19 [K04515; EC 2.7.11.17]
CAMK2B (102396037): calcium/calmodulin-dependent protein kinase type II subunit beta isoform X1 [K04515; EC 2.7.11.17]
CAMK2A (102397549): calcium/calmodulin-dependent protein kinase type II subunit alpha isoform X1 [K04515; EC 2.7.11.17]
CAMK2D (102416446): calcium/calmodulin-dependent protein kinase type II subunit delta isoform X7 [K04515; EC 2.7.11.17]
GRM1 (102414394): metabotropic glutamate receptor 1 [K04603]
GRM5 (102399934): metabotropic glutamate receptor 5 [K04604]
102409250: guanine nucleotide-binding protein G(q) subunit alpha [K04634]
CACNA1C (102407190): voltage-dependent L-type calcium channel subunit alpha-1C isoform X9 [K04850]
ITPR1 (102412452): inositol 1,4,5-trisphosphate receptor type 1 isoform X8 [K04958]
ITPR2 (102401062): inositol 1,4,5-trisphosphate receptor type 2 isoform X2 [K04959]
ITPR3 (102409793): inositol 1,4,5-trisphosphate receptor type 3 isoform X1 [K04960]
GRIA1 (102406405): glutamate receptor 1 isoform X3 [K05197]
GRIA2 (102391738): glutamate receptor 2 isoform X4 [K05198]
GRIN1 (102403040): glutamate receptor ionotropic, NMDA 1 isoform X4 [K05208]
GRIN2A (102409649): glutamate receptor ionotropic, NMDA 2A [K05209]
GRIN2B (102412577): glutamate receptor ionotropic, NMDA 2B [K05210]
GRIN2C (102395890): glutamate receptor ionotropic, NMDA 2C [K05211]
GRIN2D (102389891): glutamate receptor ionotropic, NMDA 2D [K05212]
PLCB2 (102389945): 1-phosphatidylinositol 4,5-bisphosphate phosphodiesterase beta-2 isoform X1 [K05858; EC 3.1.4.11]
PLCB1 (102405830): 1-phosphatidylinositol 4,5-bisphosphate phosphodiesterase beta-1 isoform X2 [K05858; EC 3.1.4.11]
PLCB4 (102412320): 1-phosphatidylinositol 4,5-bisphosphate phosphodiesterase beta-4 isoform X3 [K05858; EC 3.1.4.11]
PLCB3 (102413748): 1-phosphatidylinositol 4,5-bisphosphate phosphodiesterase beta-3 isoform X1 [K05858; EC 3.1.4.11]
CAMK4 (102389738): calcium/calmodulin-dependent protein kinase type IV [K05869; EC 2.7.11.17]
PPP3R2 (102400804): calcineurin subunit B type 2 [K06268]
PPP1CC (102393123): serine/threonine-protein phosphatase PP1-gamma catalytic subunit [K06269; EC 3.1.3.16]
PPP1CA (102395266): serine/threonine-protein phosphatase PP1-alpha catalytic subunit [K06269; EC 3.1.3.16]
PPP1CB (102396799): serine/threonine-protein phosphatase PP1-beta catalytic subunit [K06269; EC 3.1.3.16]
KRAS (102392995): GTPase KRas isoform X2 [K07827]
NRAS (102399487): GTPase NRas isoform X2 [K07828]
RAP1B (102400135): ras-related protein Rap-1b [K07836]
RAPGEF3 (102407658): Rap guanine nucleotide exchange factor 3 [K08014]
ADCY1 (102415323): adenylate cyclase type 1 [K08041; EC 4.6.1.1]
ADCY8 (102395302): adenylate cyclase type 8 isoform X3 [K08048; EC 4.6.1.1]
PPP1R1A (102399478): protein phosphatase 1 regulatory subunit 1A isoform X2 [K08050]
ARAF (102392863): serine/threonine-protein kinase A-Raf isoform X2 [K08845; EC 2.7.11.1]
PRKCB (102407189): protein kinase C beta type isoform X2 [K19662; EC 2.7.11.13]
PRKCG (102397646): protein kinase C gamma type [K19663; EC 2.7.11.13]
